A KEGG organism pathway
Organism: Rahnella sikkimica (Prokaryotes > Bacteria > Enterobacteria > Rahnella)
Derived from the reference map by orthology, which does not show that the pathway is active here.

[Reactions]
  2,5-Dichloro-carboxymethylenebut-2-en-4-olide => 2,5-Dichloro-4-oxohex-2-enedioate. 2,5-Dichloro-carboxymethylenebut-2-en-4-olide + H2O <=> 2,5-Dichloro-4-oxohex-2-enedioate (R06835, EC 3.1.1.45). Catalysed by carboxymethylenebutenolidase: BV494_01150, BV494_18150.
  Chloroacetic acid => Glycolate. Chloroacetic acid + H2O <=> Glycolate + Hydrochloric acid (R05287, EC 3.8.1.3). Catalysed by haloacetate dehalogenase: BV494_02255.
  cis-2-Chloro-4-carboxymethylenebut-2-en-1,4-olide => 2-Chloromaleylacetate. cis-2-Chloro-4-carboxymethylenebut-2-en-1,4-olide + H2O <=> 2-Chloromaleylacetate (R05511, EC 3.1.1.45). Catalysed by carboxymethylenebutenolidase: BV494_01150, BV494_18150.
  trans-4-Carboxymethylenebut-2-en-4-olide => 2-Maleylacetate. trans-4-Carboxymethylenebut-2-en-4-olide + H2O <=> 2-Maleylacetate (R06838, EC 3.1.1.45). Catalysed by carboxymethylenebutenolidase: BV494_01150, BV494_18150.
  cis-4-Carboxymethylenebut-2-en-4-olide => 2-Maleylacetate. cis-4-Carboxymethylenebut-2-en-4-olide + H2O <=> 2-Maleylacetate (R03893, EC 3.1.1.45). Catalysed by carboxymethylenebutenolidase: BV494_01150, BV494_18150.
  Protoanemonin => cis-Acetylacrylate. Protoanemonin + H2O <=> cis-Acetylacrylate (R05510, EC 3.1.1.45). Catalysed by carboxymethylenebutenolidase: BV494_01150, BV494_18150.
  2,3,5-Trichlorodienelactone => 2,3,5-Trichloromaleylacetate. 2,3,5-Trichlorodienelactone + H2O <=> 2,3,5-Trichloromaleylacetate (R09136, EC 3.1.1.45). Catalysed by carboxymethylenebutenolidase: BV494_01150, BV494_18150.

The pathway described above: Chlorocyclohexane and chlorobenzene degradation - Rahnella sikkimica
KEGG pathway rox00361
Class: Metabolism > Xenobiotics biodegradation and metabolism
